Ergot alkaloid biosynthesis in Verticillium nonalfalfae

Class: Alkaloid biosynthesis. Proteins placed by automatic annotation (unreviewed entries).

Other members. Genes: D7B24_002771 (A0A3M9YHK6)
